Other glycan degradation - Mycobacteroides chelonae
KEGG pathway mche00511
Organism: Mycobacteroides chelonae (Prokaryotes > Bacteria > Actinomycetota > Mycobacteroides)
Derived from the reference map by orthology, which does not show that the pathway is active here.
Only part of this genome's gene assignments is listed here.
Class: Metabolism > Glycan biosynthesis and metabolism

Genes:
BB28_21780: alpha-mannosidase [K01191; EC 3.2.1.24]
